Organism: Schrenkiella parvula
Source: MapMan bin assignment (PLAZA 5.0)

Genes assigned to this bin (3):
- Sp1g17450
- Sp5g30950
- Sp5g30970

MapMan bin: External stimuli response > pathogen > defense mechanisms > defensin activities > defensin (PDF1)
Identifier: 26.9.3.2.1
Parent bin: External stimuli response > pathogen > defense mechanisms > defensin activities
